Cell cycle organisation > cytokinesis > preprophase microtubule organization > TON1-TRM-PP2A (TTP) preprophase band formation complex > catalytic component PP2A-phosphatase
Aquilegia oxysepala, MapMan bin assignment (PLAZA 5.0)

Identifier: 13.4.1.2.3
Parent bin: Cell cycle organisation > cytokinesis > preprophase microtubule organization > TON1-TRM-PP2A (TTP) preprophase band formation complex

Genes assigned to this bin (3):
- Aqoxy1G00426
- Aqoxy3G03186
- Aqoxy2G00493
